Organism: Tarenaya hassleriana
Source: SpiderflowerCyc enzyme list, placed on PMN pathways by enzyme name (computationally predicted pathway/genome database)

Reaction steps:
1. geranylgeranyl diphosphate + homogentisate + H+ => diphosphate + 2-methyl-6-geranylgeranyl-1,4-benzoquinol + CO2 (EC 2.5.1.116)
   no enzyme is linked to this step in the database
2. 2-methyl-6-geranylgeranyl-1,4-benzoquinol => δ-tocotrienol (EC 5.5.1.24)
   enzyme: delta-tocotrienol cyclase, encoded by LOC104803808
3. S-adenosyl-L-methionine + δ-tocotrienol => S-adenosyl-L-homocysteine + β-tocotrienol + H+ (EC 2.1.1.95)
   enzyme: delta-tocotrienol methyltransferase, encoded by LOC104821707, LOC104802298, LOC104805718
4. S-adenosyl-L-methionine + 2-methyl-6-geranylgeranyl-1,4-benzoquinol => S-adenosyl-L-homocysteine + 2,3-dimethyl-6-geranylgeranyl-1,4-benzoquinol + H+ (EC 2.1.1.295)
   enzyme: 2-methyl-6-geranylgeranyl-1,4-benzoquinol methyltransferase, encoded by LOC104823034, LOC104801966, LOC104804929
   follows step 1
5. 2,3-dimethyl-6-geranylgeranyl-1,4-benzoquinol => γ-tocotrienol (EC 5.5.1.24)
   enzyme: gamma-tocotrienol cyclase, encoded by LOC104803808
6. S-adenosyl-L-methionine + γ-tocotrienol => S-adenosyl-L-homocysteine + α-tocotrienol + H+ (EC 2.1.1.95)
   enzyme: gamma-tocotrienol methyltransferase, encoded by LOC104821707, LOC104802298, LOC104805718

Genes (7): LOC104803808, LOC104821707, LOC104802298, LOC104805718, LOC104823034, LOC104801966, LOC104804929

Pathway name: vitamin E biosynthesis (tocotrienols)

Identifier: PWY-7436
Synonyms: tocotrienol biosynthesis
Pathway class: Quinol and Quinone Biosynthesis; Vitamin Biosynthesis
Linked pathways: geranylgeranyl diphosphate -> geranylgeranyl diphosphate biosynthesis; homogentisate -> L-phenylalanine biosynthesis III (cytosolic, plants) -> 4-hydroxyphenylpyruvate biosynthesis
Evidence in the reference record: experimental
References: PMID 8827691, 23733887, 12897790, 8464850, 21223386, 22763462, 18810749, 17110122, 526275

Summary (from the reference record of this pathway):
The term vitamin E (tocochromenols) is a collective term for the eight forms of tocotrienols and tocopherols, each existing as α, β, γ, and δ species. Structurally tocotrienols and tocopherols differ only in the degree of unsaturation of their side-chain. The tocotrienol chain comprises three trans-double bonds, whereas the tocopherol chain is fully saturated. In addition, the α, β, γ, and δ species of both compound groups vary in the methylation pattern of the chromanol ring [PMID 12897790]. The tocotrienols are mostly found in monocots and a few dicots [PMID 17110122] whereas tocopherols are wider spread in the plant kingdom and dominate in the dicots [PMID 8827691]. Tocotrienols are known as potent antioxidant and because of that have been appreciated for their nutritive value in human food and animal fodder [PMID 8464850]. Moreover, health-promoting assets of tocotrienols such as anticancer properties [PMID 22095072] made this compound group commercially interesting as nutraceuticals. The biosynthetic pathway of tocotrienols (this pathway) only differs in one step from the biosynthesis of tocopherols (see vitamin E biosynthesis (tocopherols)). The first committed step of the pathway catalyzed by the homogentisate geranylgeranyl transferase (HGGT) is characterized by the high acceptance of geranylgeranyl diphosphate over the similar phytyl diphosphate which leads the way into tocopherol biosynthesis [PMID 12897790, 21223386]. All other enzymes after this step, i.e. tocopherol cyclases [PMID 18810749, 23733887] and tocopherol methyltransferases [PMID 22763462] can work with either one of the precursors and produce either tocotrienols, tocopherols or a mixture of both. This could also be demonstrated by introducing barley HGGT to species which do not produce tocotrienols, e.g. Arabidopsis, corn and tobacco. As a result of the transformation the transgenic plants produced predominantly tocotrienols and enhanced the overall production of vitamin E in those species [PMID 12897790, 21223386, 18810749, 526275].
